Porphyrin and chlorophyll metabolism in Psychrobacter sp. (strain PRwf-1)
Subsystem of Path2Models BMID000000141787, a genome-scale metabolic model of Psychrobacter sp. (strain PRwf-1). It holds 37 reactions and 34 genes.
The model assigns no subsystems; reactions are grouped by the KEGG pathway of their KEGG reaction, so a group may be only a fragment of its pathway. Arrows are two-way because the pipeline did not curate directions.

- 2 H(+) + heme b <-> Fe(2+) + Protoporphyrin in the intracellular. protoheme ferro-lyase (protoporphyrin-forming) (EC 4.99.1.1), encoded by PsycPRwf_2057 or MetaCyc_GHZF_2105_MONOMER. KEGG R00310.
- 4 H(+) + 4 Fe(2+) + dioxygen <-> 4 Fe(3+) + 2 H2O in the intracellular. Fe(II):oxygen oxidoreductase (EC 1.16.3.1), encoded by PsycPRwf_2055. KEGG R00078.
- H(+) + 2 H(+) + siroheme <-> Fe(2+) + sirohydrochlorin in the intracellular. S-Adenosyl-L-methionine:uroporphyrin-III C-methyltransferase (EC 4.99.1.4), encoded by PsycPRwf_1107. KEGG R02864.
- H(+) + NADH(2-) + sirohydrochlorin <-> NAD(+) + dihydrosirohydrochlorin in the intracellular. S-Adenosyl-L-methionine:uroporphyrin-III C-methyltransferase (EC 1.3.1.76, 2.1.1.107), encoded by PsycPRwf_1107. KEGG R03947.
- H(+) + 2 S-adenosyl-L-homocysteine + dihydrosirohydrochlorin <-> 2 S-adenosyl-L-methionine + uroporphyrinogen III(8-) in the intracellular. S-adenosyl-L-methionine:uroporphyrin-III C-methyltransferase (EC 2.1.1.107), encoded by PsycPRwf_1107 or PsycPRwf_1547. KEGG R03194.
- 2 CO(2) + 2 5'-deoxyadenosine + protoporphyrinogen(2-) + 2 L-methionine zwitterion <-> 2 S-adenosyl-L-methionine + coproporphyrinogen III(4-) in the intracellular. coproporphyrinogen-III:S-adenosyl-L-methionine oxidoreductase(decarboxylating) (EC 1.3.99.22), encoded by PsycPRwf_1655 or PsycPRwf_2361 or PsycPRwf_0409 or MetaCyc_GHZF_1686_MONOMER or MetaCyc_GHZF_2432_MONOMER. KEGG R06895.
- S-adenosyl-L-homocysteine + magnesium-protoporphyrin IX 13-monomethyl ester <-> S-adenosyl-L-methionine + Mg-protoporphyrin in the intracellular. S-adenosyl-L-methionine:magnesium-protoporphyrin-IX O-methyltransferase (EC 2.1.1.11), no gene assigned. KEGG R04237.
- H(+) + precorrin-5(8-) + S-adenosyl-L-homocysteine <-> precorrin-4(8-) + S-adenosyl-L-methionine in the intracellular. S-adenosyl-L-methionine:precorrin-4 C11 methyltransferase (EC 2.1.1.133), encoded by MetaCyc_GHZF_1127_MONOMER. KEGG R05181.
- H2O + ATP + Mg(2+) + Protoporphyrin <-> 3 H(+) + ADP + phosphate + Mg-protoporphyrin in the intracellular. Magnesium-protoporphyrin IX chelatase (EC 6.6.1.1), encoded by MetaCyc_GHZF_2430_MONOMER. KEGG R03877.
- 2 H(+) + dioxygen + coproporphyrinogen III(4-) <-> 2 CO(2) + 2 H2O + protoporphyrinogen(2-) in the intracellular. Coproporphyrinogen:oxygen oxidoreductase(decarboxylating) (EC 1.3.3.3), encoded by PsycPRwf_0409 or PsycPRwf_1655 or PsycPRwf_2361 or MetaCyc_GHZF_418_MONOMER. KEGG R03220.
- 4 H(+) + uroporphyrinogen III(8-) <-> 4 CO(2) + coproporphyrinogen III(4-) in the intracellular. Uroporphyrinogen-III carboxy-lyase (EC 4.1.1.37), encoded by PsycPRwf_1599 or MetaCyc_GHZF_1628_MONOMER. KEGG R03197.
- 4 H(+) + uroporphyrinogen I <-> 4 CO(2) + coproporphyrinogen I in the intracellular. Uroporphyrinogen I carboxy-lyase (EC 4.1.1.37), encoded by PsycPRwf_1599 or MetaCyc_GHZF_1628_MONOMER. KEGG R04972.
- 3 hydrogen peroxide + Protoporphyrin <-> protoporphyrinogen(2-) + 3 dioxygen in the intracellular. protoporphyrinogen-IX:oxygen oxidoreductase (EC 1.3.3.4), no gene assigned. KEGG R03222.
- H2O + NADP(+) + 131-hydroxy-magnesium-protoporphyrin IX 13-monomethyl ester <-> H(+) + dioxygen + NADPH + magnesium-protoporphyrin IX 13-monomethyl ester in the intracellular. magnesium-protoporphyrin-IX 13-monomethyl ester,NADPH:oxygen oxidoreductase (hydroxylating) (EC 1.14.13.81), no gene assigned. KEGG R06265.
- 2 H2O + NADP(+) + 131-oxo-magnesium-protoporphyrin IX 13-monomethyl ester <-> H(+) + dioxygen + NADPH + 131-hydroxy-magnesium-protoporphyrin IX 13-monomethyl ester in the intracellular. magnesium-protoporphyrin-IX 13-monomethyl ester,NADPH:oxygen oxidoreductase (hydroxylating) (EC 1.14.13.81), no gene assigned. KEGG R06266.
- 2 H2O + NADP(+) + divinyl protochlorophyllide a <-> H(+) + dioxygen + NADPH + 131-oxo-magnesium-protoporphyrin IX 13-monomethyl ester in the intracellular. magnesium-protoporphyrin-IX 13-monomethyl ester,NADPH:oxygen oxidoreductase (hydroxylating) (EC 1.14.13.81), no gene assigned. KEGG R06267.
- H2O + uroporphyrinogen III(8-) <-> preuroporphyrinogen(8-) in the intracellular. Hydroxymethylbilane hydro-lyase(cyclizing) (EC 4.2.1.75), encoded by PsycPRwf_2262. KEGG R03165.
- H2O + 4 porphobilinogen(1-) <-> 4 NH4(+) + preuroporphyrinogen(8-) in the intracellular. porphobilinogen:(4-[2-carboxyethyl]-3-[carboxymethyl]pyrrol-2-yl)methyltransferase (hydrolysing) (EC 2.5.1.61, 4.2.1.24, 4.3.1.8), encoded by PsycPRwf_2263. KEGG R00084.
- H(+) + 2 H2O + porphobilinogen(1-) <-> 2 5-aminolevulinate in the intracellular. 5-aminolevulinate hydro-lyase (adding 5-aminolevulinate and cyclizing; porphobilinogen-forming) (EC 4.2.1.24), encoded by PsycPRwf_1822 or MetaCyc_GHZF_1859_MONOMER. KEGG R00036.
- 5-aminolevulinate <-> (S)-4-amino-5-oxopentanoic acid zwitterion in the intracellular. (S)-4-Amino-5-oxopentanoate 4,5-aminomutase (EC 5.4.3.8), encoded by PsycPRwf_0330 or MetaCyc_GHZF_335_MONOMER. KEGG R02272.
- H(+) + NADPH + L-glutamyl-tRNA(Glu) <-> (S)-4-amino-5-oxopentanoic acid zwitterion + NADP(+) + tRNA(Glu) in the intracellular. L-glutamate-semialdehyde: NADP+ oxidoreductase(L-glutamyl-tRNA(Glu)-forming) (EC 1.2.1.70), encoded by PsycPRwf_0311 or MetaCyc_GHZF_316_MONOMER. KEGG R04109.
- H(+) + NADPH + monovinyl protochlorophyllide a <-> NADP(+) + chlorophyllide a in the intracellular. Chlorophyllide-a:NADP+ 7,8-oxidoreductase (EC 1.3.1.33), no gene assigned. KEGG R03845.
- reduced ferredoxin + 2 ATP + chlorophyllide a <-> oxidized ferredoxin + 2 ADP + 2 phosphate + monovinyl protochlorophyllide a in the intracellular. ATP-dependent ferredoxin:protochlorophyllide-a 7,8-oxidoreductase (EC 1.3.7.7), no gene assigned. KEGG R06282.
- H(+) + NADPH + divinyl protochlorophyllide a <-> NADP(+) + monovinyl protochlorophyllide a in the intracellular. chlorophyllide-a:NADP+ oxidoreductase (EC 1.3.1.33, 1.3.1.75), no gene assigned. KEGG R06896.
- ATP + L-glutamate + tRNA(Glu) <-> diphosphate(3-) + AMP + L-glutamyl-tRNA(Glu) in the intracellular. L-glutamate:tRNA(Glu) ligase (AMP-forming) (EC 6.1.1.17, 6.1.1.24), encoded by PsycPRwf_0131 or MetaCyc_GHZF_134_MONOMER or MetaCyc_GHZF_183_MONOMER. KEGG R05578.
- H(+) + GTP + adenosylcobinamide phosphate(1-) <-> diphosphate(3-) + adenosylcobinamide-GDP in the intracellular. R05222 (EC 2.7.7.62), no gene assigned. KEGG R05222.
- H(+) + GMP(3-) + adenosylcobalamin <-> adenosylcobinamide-GDP + alpha-ribazole in the intracellular. R05223 (EC 2.7.8.26), encoded by PsycPRwf_0844 or MetaCyc_GHZF_863_MONOMER. KEGG R05223.
- alpha-ribazole + phosphate <-> alpha-ribazole 5'-phosphate(2-) + H2O in the intracellular. R04594 (EC 3.1.3.73), encoded by PsycPRwf_0845. KEGG R04594.
- H(+) + alpha-ribazole 5'-phosphate(2-) + nicotinate <-> 5,6-dimethylbenzimidazole + nicotinate beta-D-ribonucleotide in the intracellular. Nicotinate-nucleotide:dimethylbenzimidazole phospho-D-ribosyltransferase (EC 2.4.2.21), encoded by PsycPRwf_0843 or MetaCyc_GHZF_862_MONOMER. KEGG R04148.
- H(+) + ATP + Cob(I)yrinate a,c diamide <-> adenosylcob(III)yrinate a,c-diamide + triphosphate(4-) in the intracellular. ATP:cob(I)yrinic acid-a,c-diamide Cobeta-adenosyltransferase (EC 2.5.1.17), encoded by PsycPRwf_1264. KEGG R05220.
- 4 H(+) + 4 ADP + adenosylcobyrate + 4 L-glutamate + 4 phosphate <-> adenosylcob(III)yrinate a,c-diamide + 4 H2O + 4 ATP + 4 L-glutamine zwitterion in the intracellular. R05225 (EC 6.3.5.10), encoded by MetaCyc_GHZF_1419_MONOMER. KEGG R05225.
- 2 H2O + 2 ATP + 2 L-glutamine zwitterion + hydrogenobyrinate <-> 2 H(+) + 2 ADP + 2 L-glutamate + 2 phosphate + hydrogenobyrinate a,c-diamide in the intracellular. R05224 (EC 6.3.5.9), encoded by MetaCyc_GHZF_1419_MONOMER. KEGG R05224.
- H2O + ATP + Co(2+) + hydrogenobyrinate a,c-diamide <-> 3 H(+) + ADP + phosphate + cob(II)yrinic acid a,c diamide(4-) in the intracellular. hydrogenobyrinic-acid-a,c-diamide:cobalt cobalt-ligase (ADP-forming) (EC 6.6.1.2), no gene assigned. KEGG R05227.
- H(+) + cob(I)inamide + ATP <-> triphosphate(4-) + adenosylcobinamide in the intracellular. ATP:cobinamide Cobeta-adenosyltransferase (EC 2.5.1.17), encoded by PsycPRwf_1264 or MetaCyc_GHZF_1285_MONOMER. KEGG R07268.
- H(+) + ATP + cob(I)alamin <-> triphosphate(4-) + adenosylcobalamin in the intracellular. ATP:cob(I)alamin Co-beta-adenosyltransferase (EC 2.5.1.17), encoded by MetaCyc_GHZF_1285_MONOMER. KEGG R01492.
- H(+) + precorrin-8X(7-) <-> hydrogenobyrinate in the intracellular. Precorrin 8X 11,12-methylmutase (EC 5.4.1.2), no gene assigned. KEGG R05177.
- H(+) + ADP + adenosylcobinamide phosphate(1-) + phosphate <-> (R)-1-ammoniopropan-2-yl phosphate(1-) + ATP + adenosylcobyrate in the intracellular. adenosylcobyric acid:(R)-1-aminopropan-2-yl phosphate ligase (EC 6.3.1.10), no gene assigned. KEGG R06529.

Genes: PsycPRwf_1655, PsycPRwf_2361, PsycPRwf_0409, MetaCyc_GHZF_1686_MONOMER, MetaCyc_GHZF_2432_MONOMER, MetaCyc_GHZF_418_MONOMER, PsycPRwf_2057, MetaCyc_GHZF_2105_MONOMER, PsycPRwf_2055, PsycPRwf_1599, MetaCyc_GHZF_1628_MONOMER, PsycPRwf_2262, PsycPRwf_1107, PsycPRwf_1547, PsycPRwf_2263, PsycPRwf_1822, MetaCyc_GHZF_1859_MONOMER, PsycPRwf_0330, MetaCyc_GHZF_335_MONOMER, PsycPRwf_0311, MetaCyc_GHZF_316_MONOMER, PsycPRwf_0131, MetaCyc_GHZF_134_MONOMER, MetaCyc_GHZF_183_MONOMER, PsycPRwf_1264, MetaCyc_GHZF_1285_MONOMER, PsycPRwf_0844, MetaCyc_GHZF_863_MONOMER, PsycPRwf_0845, PsycPRwf_0843, MetaCyc_GHZF_862_MONOMER, MetaCyc_GHZF_1419_MONOMER, MetaCyc_GHZF_1127_MONOMER, MetaCyc_GHZF_2430_MONOMER